A KEGG organism pathway
Organism: Pyrococcus horikoshii (Prokaryotes > Archaea > Methanobacteriota > Pyrococcus)
Projected from a reference pathway through KEGG orthologs, so not all of it need apply to this organism.

Reaction sequence 1:
(1) D-Fructose 6-phosphate <=> D-arabino-Hex-3-ulose 6-phosphate. D-arabino-Hex-3-ulose 6-phosphate <=> D-Fructose 6-phosphate (R05339, EC 5.3.1.27). Catalysed by 3-hexulose-6-phosphate synthase / 6-phospho-3-hexuloisomerase: PH1938.
(2) D-arabino-Hex-3-ulose 6-phosphate <=> D-Ribulose 5-phosphate. D-Ribulose 5-phosphate + Formaldehyde <=> D-arabino-Hex-3-ulose 6-phosphate (R05338, EC 4.1.2.43). Catalysed by 3-hexulose-6-phosphate synthase / 6-phospho-3-hexuloisomerase: PH1938.
(3) D-Ribulose 5-phosphate <=> D-Ribose 5-phosphate. D-Ribose 5-phosphate <=> D-Ribulose 5-phosphate (R01056, EC 5.3.1.6). Catalysed by ribose 5-phosphate isomerase A: PH1375.

Further reactions:
* D-Fructose 6-phosphate <=> alpha-D-Glucose 6-phosphate. alpha-D-Glucose 6-phosphate <=> D-Fructose 6-phosphate (R13199, EC 5.3.1.9). Catalysed by glucose-6-phosphate isomerase, archaeal: PH1956.
* alpha-D-Glucose 6-phosphate <=> beta-D-Glucose 6-phosphate (R02739, EC 5.3.1.9). Catalysed by glucose-6-phosphate isomerase, archaeal: PH1956.
* D-Fructose 1,6-bisphosphate <=> D-Glyceraldehyde 3-phosphate. D-Fructose 1,6-bisphosphate <=> Glycerone phosphate + D-Glyceraldehyde 3-phosphate (R01068, EC 4.1.2.13). Catalysed by fructose 1,6-bisphosphate aldolase/phosphatase: PH0759; fructose-bisphosphate aldolase, class I: PH0082.
* D-Ribose 5-phosphate <=> 5-Phospho-alpha-D-ribose 1-diphosphate. ATP + D-Ribose 5-phosphate <=> AMP + 5-Phospho-alpha-D-ribose 1-diphosphate (R01049, EC 2.7.6.1). Catalysed by ribose-phosphate pyrophosphokinase: PH1923.
* D-Glyceraldehyde => D-Glycerate. D-Glyceraldehyde + H2O + Oxidized ferredoxin <=> D-Glycerate + H+ + Reduced ferredoxin (R08571, EC 1.2.7.5). Catalysed by aldehyde:ferredoxin oxidoreductase: PH0028, PH0891, PH0892, PH1019, PH1274.
* D-Fructose 1,6-bisphosphate => D-Fructose 6-phosphate. D-Fructose 1,6-bisphosphate + H2O <=> D-Fructose 6-phosphate + Orthophosphate (R00762, EC 3.1.3.11). Catalysed by fructose 1,6-bisphosphate aldolase/phosphatase: PH0759.
* D-Fructose 6-phosphate => D-Fructose 1,6-bisphosphate. ADP + D-Fructose 6-phosphate <=> AMP + D-Fructose 1,6-bisphosphate (R05805, EC 2.7.1.146). Catalysed by ADP-dependent phosphofructokinase/glucokinase: PH0589, PH1645.
* alpha-D-Glucose 6-phosphate <=> beta-D-Fructose 6-phosphate (R02740, EC 5.3.1.9). Catalysed by glucose-6-phosphate isomerase, archaeal: PH1956.
* D-Glycerate => 2-Phospho-D-glycerate. D-Glycerate + ATP <=> 2-Phospho-D-glycerate + ADP (R08572, EC 2.7.1.165). Catalysed by glycerate 2-kinase: PH0495.
* alpha-D-Ribose 1-phosphate <=> D-Ribose 5-phosphate (R01057, EC 5.4.2.2). Catalysed by phosphomannomutase / phosphoglucomutase: PH0923.
* D-Ribose 1,5-bisphosphate <=> D-Ribulose 1,5-bisphosphate (R10555, EC 5.3.1.29). Catalysed by ribose 1,5-bisphosphate isomerase: PH0208.
* alpha-D-Ribose 1-phosphate => D-Ribose 1,5-bisphosphate. ADP + alpha-D-Ribose 1-phosphate <=> AMP + D-Ribose 1,5-bisphosphate (R11535, EC 2.7.1.212). Catalysed by alpha-D-ribose-1-phosphate 5-kinase (ADP): PH1845.

This pathway is Pentose phosphate pathway - Pyrococcus horikoshii.
KEGG pathway pho00030
Class: Metabolism > Carbohydrate metabolism

Modules complete in this genome:
* PRPP biosynthesis, ribose-5P => PRPP (M00005)
* Pentose phosphate pathway, archaea, fructose-6P => ribose-5P (M00580)
* Pentose bisphosphate pathway (nucleoside degradation), archaea, nucleoside/NMP => 3-PGA/glycerone phosphate (M00968)
